Regulon: OB09G27120 targets (part 2 of 2)
Species: Oryza brachyantha
Database: PlantRegMap
Method: promoter motif matches that lie in conserved elements or pass the FunTFBS conservation filter

Targets with a motif in a conserved element, continued:
OB03G37990, OB03G38000, OB03G38060, OB03G38250, OB03G38380, OB03G38460, OB03G38470, OB03G38490, OB03G38660, OB03G38740, OB03G38840, OB03G39020, OB03G39120, OB03G39180, OB03G39240, OB03G39380, OB03G39420, OB03G39470, OB03G39510, OB03G39780, OB03G39790, OB03G39840, OB03G39860, OB03G39980, OB03G40180,
OB03G40320, OB03G40380, OB03G40440, OB03G40610, OB03G40660, OB03G40680, OB03G40780, OB03G40890, OB03G40930, OB03G40980, OB03G41180, OB03G41190, OB03G41210, OB03G41260, OB03G41520, OB03G41550, OB03G41590, OB03G41600, OB03G41770, OB03G41800, OB03G41850, OB03G41860, OB03G42000, OB03G42010, OB03G42060,
OB03G42100, OB03G42110, OB03G42130, OB03G42140, OB03G42150, OB03G42160, OB03G42170, OB03G42200, OB03G42280, OB03G42400, OB03G42500, OB03G42700, OB03G42730, OB03G42800, OB03G42810, OB03G42970, OB03G43160, OB03G43410, OB03G43490, OB03G43620, OB03G43690, OB03G43830, OB03G43860, OB03G43900, OB03G44340,
OB03G44400, OB03G44490, OB03G44550, OB03G44640, OB03G44890, OB03G44920, OB03G45150, OB03G45280, OB03G45350, OB03G45480, OB03G45490, OB03G45690, OB03G45700, OB03G45980, OB03G46010, OB03G46110, OB03G46190, OB03G46220, OB03G46270, OB03G46300, OB03G46320, OB03G46510, OB03G46530, OB03G46550, OB03G46630,
OB03G46700, OB03G46830, OB03G46890, OB03G46960, OB03G46970, OB03G47040, OB03G47050, OB03G47070, OB03G47120, OB03G47170, OB03G47350, OB03G47500, OB03G47630, OB03G47700, OB03G47710, OB03G47720, OB03G47740, OB03G47820, OB03G47830, OB03G47990, OB03G48060, OB03G48090, OB03G48100, OB03G48240, OB03G48370,
OB03G48390, OB03G48400, OB03G48420, OB03G48520, OB03G48530, OB03G48540, OB03G48550, OB03G48570, OB03G48680, OB03G48710, OB03G48960, OB04G10220, OB04G10650, OB04G10700, OB04G11200, OB04G11220, OB04G11280, OB04G11650, OB04G12090, OB04G12180, OB04G12470, OB04G12490, OB04G12500, OB04G12520, OB04G12530,
OB04G12610, OB04G12620, OB04G12630, OB04G12820, OB04G13410, OB04G13910, OB04G14610, OB04G14680, OB04G14730, OB04G14790, OB04G14830, OB04G14840, OB04G14870, OB04G14880, OB04G14900, OB04G15080, OB04G15320, OB04G15530, OB04G15540, OB04G15560, OB04G15710, OB04G15830, OB04G16010, OB04G16080, OB04G16330,
OB04G16450, OB04G16540, OB04G16870, OB04G17000, OB04G17100, OB04G17190, OB04G17740, OB04G17940, OB04G18060, OB04G18100, OB04G18170, OB04G18560, OB04G18680, OB04G18690, OB04G18710, OB04G18860, OB04G18870, OB04G18990, OB04G19070, OB04G19180, OB04G19270, OB04G19320, OB04G19450, OB04G19460, OB04G19490,
OB04G19630, OB04G19700, OB04G19790, OB04G19820, OB04G19850, OB04G19890, OB04G20030, OB04G20160, OB04G20220, OB04G20250, OB04G20270, OB04G20340, OB04G20390, OB04G20430, OB04G20440, OB04G20510, OB04G20540, OB04G20750, OB04G20830, OB04G20880, OB04G20940, OB04G20970, OB04G21060, OB04G21070, OB04G21230,
OB04G21380, OB04G21390, OB04G21500, OB04G21540, OB04G21610, OB04G21710, OB04G21730, OB04G21790, OB04G21820, OB04G21900, OB04G21910, OB04G21950, OB04G22040, OB04G22070, OB04G22090, OB04G22200, OB04G22230, OB04G22400, OB04G22570, OB04G22620, OB04G22710, OB04G22740, OB04G22830, OB04G22960, OB04G23010,
OB04G23110, OB04G23130, OB04G23190, OB04G23280, OB04G23350, OB04G23420, OB04G23560, OB04G23610, OB04G23660, OB04G23740, OB04G23780, OB04G23790, OB04G23800, OB04G23930, OB04G23960, OB04G23980, OB04G24060, OB04G24210, OB04G24330, OB04G24580, OB04G24670, OB04G24680, OB04G24740, OB04G24830, OB04G24840,
OB04G24900, OB04G24960, OB04G24970, OB04G25270, OB04G25280, OB04G25360, OB04G25390, OB04G25400, OB04G25420, OB04G25450, OB04G25500, OB04G25530, OB04G25560, OB04G25720, OB04G25800, OB04G25820, OB04G25910, OB04G25920, OB04G26240, OB04G26420, OB04G26460, OB04G26560, OB04G26570, OB04G26600, OB04G26830,
OB04G26840, OB04G26890, OB04G26920, OB04G27050, OB04G27090, OB04G27100, OB04G27130, OB04G27150, OB04G27190, OB04G27360, OB04G27370, OB04G27380, OB04G27490, OB04G27570, OB04G27610, OB04G27620, OB04G27710, OB04G27790, OB04G27800, OB04G27830, OB04G27880, OB04G27910, OB04G27960, OB04G27980, OB04G27990,
OB04G28090, OB04G28180, OB04G28230, OB04G28260, OB04G28460, OB04G28510, OB04G28530, OB04G28540, OB04G28600, OB04G28680, OB04G28750, OB04G28790, OB04G28840, OB04G28880, OB04G28900, OB04G28970, OB04G29000, OB04G29130, OB04G29140, OB04G29340, OB04G29390, OB04G29440, OB04G29460, OB04G29510, OB04G29520,
OB04G29590, OB04G29600, OB04G29720, OB04G29760, OB04G29930, OB04G29990, OB04G30010, OB04G30030, OB04G30190, OB04G30330, OB04G30380, OB04G30420, OB04G30490, OB04G30650, OB04G30690, OB04G30790, OB04G30890, OB04G30920, OB04G30960, OB04G30980, OB04G31060, OB04G31070, OB04G31120, OB04G31140, OB04G31360,
OB04G31380, OB04G31580, OB04G31590, OB04G31810, OB04G31830, OB04G32010, OB04G32020, OB04G32030, OB04G32070, OB04G32230, OB04G32370, OB04G32430, OB04G32490, OB04G32540, OB04G32800, OB04G32870, OB04G32960, OB04G33060, OB04G33080, OB04G33120, OB04G33130, OB04G33250, OB04G33270, OB04G33390, OB04G33450,
OB04G33550, OB04G33580, OB04G33840, OB04G33850, OB04G33860, OB04G33890, OB04G33940, OB04G33990, OB04G34030, OB04G34060, OB04G34100, OB04G34130, OB04G34200, OB04G34470, OB04G34480, OB04G34490, OB04G34610, OB04G34690, OB04G34720, OB04G34750, OB04G34920, OB04G35060, OB04G35090, OB04G35120, OB04G35160,
OB04G35240, OB04G35390, OB04G35510, OB04G35530, OB04G35630, OB04G35700, OB04G35810, OB04G35850, OB04G35910, OB04G36100, OB04G36140, OB04G36210, OB04G36420, OB04G36430, OB04G36530, OB04G36630, OB04G36670, OB04G36680, OB04G36690, OB04G36720, OB04G36820, OB04G36840, OB04G36900, OB04G36970, OB04G37110,
OB04G37150, OB04G37330, OB04G37390, OB04G37460, OB05G10160, OB05G10260, OB05G10480, OB05G10800, OB05G10840, OB05G10960, OB05G11120, OB05G11320, OB05G11410, OB05G11460, OB05G11790, OB05G11810, OB05G11880, OB05G12090, OB05G12230, OB05G12570, OB05G12580, OB05G12610, OB05G12670, OB05G12710, OB05G12900,
OB05G12990, OB05G13140, OB05G13280, OB05G13540, OB05G13600, OB05G13700, OB05G13730, OB05G13760, OB05G13860, OB05G13880, OB05G13980, OB05G14060, OB05G14280, OB05G14290, OB05G14360, OB05G14450, OB05G14640, OB05G14750, OB05G14770, OB05G14880, OB05G14940, OB05G14950, OB05G15010, OB05G15390, OB05G15430,
OB05G15610, OB05G15790, OB05G16310, OB05G16380, OB05G16510, OB05G16520, OB05G16530, OB05G16630, OB05G16650, OB05G17000, OB05G17030, OB05G17150, OB05G17570, OB05G17960, OB05G18560, OB05G19180, OB05G19560, OB05G19600, OB05G19620, OB05G19960, OB05G20180, OB05G20320, OB05G20370, OB05G20450, OB05G20490,
OB05G20540, OB05G20630, OB05G20690, OB05G20720, OB05G20730, OB05G20740, OB05G20750, OB05G20910, OB05G20950, OB05G21190, OB05G21270, OB05G21300, OB05G21930, OB05G22040, OB05G22080, OB05G22090, OB05G22190, OB05G22320, OB05G22430, OB05G22610, OB05G22890, OB05G23110, OB05G23160, OB05G23170, OB05G23280,
OB05G23390, OB05G23480, OB05G23500, OB05G23690, OB05G23720, OB05G23730, OB05G23770, OB05G23830, OB05G23970, OB05G24230, OB05G24320, OB05G24390, OB05G24410, OB05G24640, OB05G24710, OB05G24780, OB05G24820, OB05G25510, OB05G25580, OB05G25780, OB05G25830, OB05G25900, OB05G26070, OB05G26150, OB05G26240,
OB05G26300, OB05G26430, OB05G26530, OB05G26860, OB05G26900, OB05G26950, OB05G27000, OB05G27010, OB05G27260, OB05G27330, OB05G27390, OB05G27570, OB05G27640, OB05G27650, OB05G27750, OB05G27780, OB05G27820, OB05G27830, OB05G28020, OB05G28090, OB05G28170, OB05G28470, OB05G28510, OB05G28640, OB05G28650,
OB05G28690, OB05G28700, OB05G28890, OB05G28910, OB05G29090, OB05G29260, OB05G29270, OB05G29360, OB05G29370, OB05G29520, OB05G29560, OB05G29620, OB05G29900, OB05G29960, OB05G29990, OB05G30460, OB05G30500, OB05G30530, OB05G30590, OB05G30630, OB05G30690, OB05G30710, OB05G30790, OB05G30860, OB05G30940,
OB05G31100, OB05G31110, OB05G31430, OB05G31560, OB05G31630, OB05G31640, OB05G31710, OB05G31720, OB05G31850, OB05G31860, OB05G31870, OB05G32000, OB05G32030, OB05G32110, OB05G32120, OB05G32160, OB05G32300, OB05G32410, OB05G32540, OB05G32600, OB05G32620, OB05G32670, OB05G32690, OB05G33020, OB05G33090,
OB05G33250, OB05G33280, OB05G33290, OB05G33430, OB05G33540, OB05G33550, OB05G33600, OB05G33610, OB05G33670, OB05G34070, OB05G34360, OB05G34850, OB05G34870, OB05G35020, OB05G35100, OB05G35310, OB05G35340, OB05G35350, OB05G35530, OB05G35740, OB05G35770, OB06G10340, OB06G10450, OB06G10550, OB06G11110,
OB06G11200, OB06G11230, OB06G11320, OB06G11570, OB06G11580, OB06G11640, OB06G11650, OB06G11830, OB06G12080, OB06G12250, OB06G12330, OB06G12550, OB06G12630, OB06G12690, OB06G13020, OB06G13050, OB06G13470, OB06G13640, OB06G13730, OB06G13800, OB06G13920, OB06G14060, OB06G14120, OB06G14130, OB06G14180,
OB06G14380, OB06G14390, OB06G14410, OB06G14430, OB06G14510, OB06G14570, OB06G14720, OB06G14770, OB06G14790, OB06G14920, OB06G15010, OB06G15070, OB06G15150, OB06G15520, OB06G15590, OB06G15600, OB06G15660, OB06G15720, OB06G15750, OB06G15870, OB06G16010, OB06G16070, OB06G16090, OB06G16190, OB06G16250,
OB06G16260, OB06G16440, OB06G16450, OB06G16660, OB06G16740, OB06G16820, OB06G16920, OB06G16990, OB06G17010, OB06G17090, OB06G17370, OB06G17460, OB06G17510, OB06G17570, OB06G17760, OB06G17790, OB06G17860, OB06G17870, OB06G17880, OB06G17930, OB06G18020, OB06G18120, OB06G18230, OB06G18270, OB06G18360,
OB06G18370, OB06G18560, OB06G18600, OB06G18750, OB06G18760, OB06G18810, OB06G18870, OB06G18990, OB06G19040, OB06G19240, OB06G19260, OB06G19430, OB06G19510, OB06G19550, OB06G19860, OB06G19920, OB06G19960, OB06G20010, OB06G20470, OB06G20480, OB06G20630, OB06G20930, OB06G21400, OB06G21700, OB06G21870,
OB06G22130, OB06G22430, OB06G22440, OB06G22470, OB06G23070, OB06G23100, OB06G23380, OB06G23420, OB06G23500, OB06G23750, OB06G24110, OB06G24160, OB06G24400, OB06G24670, OB06G24720, OB06G24840, OB06G24890, OB06G24910, OB06G25200, OB06G25270, OB06G25320, OB06G25330, OB06G25420, OB06G25620, OB06G25660,
OB06G25880, OB06G25960, OB06G25980, OB06G25990, OB06G26360, OB06G26410, OB06G26420, OB06G26520, OB06G27390, OB06G27770, OB06G27800, OB06G27820, OB06G27830, OB06G27920, OB06G27960, OB06G27970, OB06G27990, OB06G28000, OB06G28340, OB06G28390, OB06G28430, OB06G28560, OB06G28660, OB06G29350, OB06G29390,
OB06G29890, OB06G30190, OB06G30270, OB06G30280, OB06G30360, OB06G30370, OB06G30410, OB06G30970, OB06G31030, OB06G31070, OB06G31160, OB06G31240, OB06G31250, OB06G31270, OB06G31300, OB06G31510, OB06G31680, OB06G31730, OB06G31780, OB06G31840, OB06G32180, OB06G32540, OB06G32580, OB06G32680, OB06G32750,
OB06G32760, OB06G32940, OB06G33020, OB06G33050, OB06G33220, OB06G33620, OB06G33690, OB06G33920, OB06G33950, OB06G33970, OB06G34050, OB06G34340, OB06G34380, OB06G34470, OB06G34590, OB06G34740, OB06G34780, OB06G34830, OB06G34870, OB06G35040, OB06G35110, OB06G35120, OB06G35260, OB06G35270, OB06G35280,
OB06G35290, OB06G35380, OB06G35470, OB06G35550, OB06G35810, OB07G10210, OB07G10320, OB07G10500, OB07G10660, OB07G10670, OB07G10720, OB07G10900, OB07G11320, OB07G11330, OB07G11400, OB07G11870, OB07G12130, OB07G12220, OB07G12420, OB07G12680, OB07G12700, OB07G12910, OB07G12960, OB07G13020, OB07G13140,
OB07G13150, OB07G13290, OB07G13830, OB07G13870, OB07G13960, OB07G13970, OB07G14050, OB07G14230, OB07G14280, OB07G14300, OB07G14400, OB07G14410, OB07G14550, OB07G15190, OB07G15260, OB07G15430, OB07G15490, OB07G15530, OB07G15560, OB07G15650, OB07G15660, OB07G15800, OB07G15840, OB07G15960, OB07G16050,
OB07G16100, OB07G16140, OB07G16520, OB07G16850, OB07G16990, OB07G17200, OB07G17440, OB07G17750, OB07G17870, OB07G17930, OB07G18020, OB07G18040, OB07G18070, OB07G18110, OB07G18180, OB07G18250, OB07G18360, OB07G18370, OB07G18510, OB07G18710, OB07G18740, OB07G18770, OB07G18780, OB07G19030, OB07G19440,
OB07G19720, OB07G19750, OB07G19760, OB07G19880, OB07G19990, OB07G20580, OB07G20670, OB07G20810, OB07G21170, OB07G21240, OB07G21500, OB07G21700, OB07G21880, OB07G21890, OB07G21900, OB07G21940, OB07G22040, OB07G22090, OB07G22430, OB07G22820, OB07G22830, OB07G23590, OB07G23840, OB07G24100, OB07G24210,
OB07G24270, OB07G24310, OB07G24320, OB07G24450, OB07G24480, OB07G24610, OB07G24770, OB07G24840, OB07G24860, OB07G24870, OB07G24880, OB07G24910, OB07G24960, OB07G24970, OB07G24980, OB07G25230, OB07G25250, OB07G25290, OB07G25350, OB07G25420, OB07G25540, OB07G25610, OB07G25660, OB07G25760, OB07G26050,
OB07G26070, OB07G26090, OB07G26140, OB07G26160, OB07G26210, OB07G26260, OB07G26290, OB07G26440, OB07G26470, OB07G26670, OB07G26770, OB07G27040, OB07G27080, OB07G27090, OB07G27250, OB07G27330, OB07G27360, OB07G27390, OB07G27490, OB07G27500, OB07G27860, OB07G27870, OB07G27960, OB07G28130, OB07G28180,
OB07G28340, OB07G28590, OB07G28600, OB07G28680, OB07G28810, OB07G29090, OB07G29320, OB07G29350, OB07G29430, OB07G29460, OB07G29470, OB07G29560, OB07G29850, OB07G29860, OB07G30010, OB07G30050, OB07G30080, OB07G30130, OB07G30250, OB07G30410, OB07G30420, OB07G30510, OB07G30540, OB07G30610, OB07G30630,
OB07G30640, OB07G30670, OB07G30680, OB07G30720, OB07G30930, OB07G31100, OB07G31140, OB07G31150, OB07G31170, OB07G31380, OB07G31420, OB07G31430, OB07G31490, OB07G31550, OB07G31570, OB07G31700, OB07G31740, OB07G31840, OB07G31880, OB07G31950, OB07G31960, OB07G32020, OB07G32180, OB07G32230, OB07G32270,
OB07G32640, OB07G32770, OB07G32780, OB07G32880, OB08G10010, OB08G10110, OB08G10720, OB08G10780, OB08G10840, OB08G11020, OB08G11050, OB08G11060, OB08G11070, OB08G11090, OB08G11110, OB08G11340, OB08G11350, OB08G11380, OB08G11440, OB08G11480, OB08G11510, OB08G11930, OB08G12040, OB08G12160, OB08G12190,
OB08G12380, OB08G12390, OB08G12490, OB08G12620, OB08G12660, OB08G12910, OB08G13140, OB08G13260, OB08G13340, OB08G13370, OB08G13440, OB08G13580, OB08G13860, OB08G14010, OB08G14090, OB08G14140, OB08G14230, OB08G14360, OB08G14490, OB08G14670, OB08G14820, OB08G14830, OB08G14840, OB08G14900, OB08G14910,
OB08G14920, OB08G14970, OB08G15060, OB08G15350, OB08G15440, OB08G16000, OB08G16110, OB08G16150, OB08G16240, OB08G16270, OB08G16290, OB08G16320, OB08G16470, OB08G16540, OB08G16740, OB08G17160, OB08G17300, OB08G17350, OB08G17390, OB08G17410, OB08G17550, OB08G17610, OB08G17760, OB08G17830, OB08G17950,
OB08G17980, OB08G18250, OB08G19250, OB08G19290, OB08G19300, OB08G19340, OB08G19350, OB08G19400, OB08G19430, OB08G19460, OB08G19600, OB08G19800, OB08G19940, OB08G20080, OB08G20820, OB08G21160, OB08G21260, OB08G21380, OB08G21480, OB08G21570, OB08G21620, OB08G21760, OB08G21870, OB08G21880, OB08G22040,
OB08G22080, OB08G22310, OB08G22320, OB08G22330, OB08G22370, OB08G22390, OB08G22420, OB08G22720, OB08G22810, OB08G22820, OB08G22980, OB08G23050, OB08G23200, OB08G23430, OB08G23630, OB08G23710, OB08G23790, OB08G23920, OB08G23980, OB08G24120, OB08G24130, OB08G24140, OB08G24150, OB08G24170, OB08G24260,
OB08G24270, OB08G24560, OB08G24610, OB08G24630, OB08G24640, OB08G24670, OB08G24700, OB08G24790, OB08G24810, OB08G24950, OB08G25180, OB08G25190, OB08G25230, OB08G25270, OB08G25390, OB08G25400, OB08G25460, OB08G25590, OB08G25610, OB08G25670, OB08G25900, OB08G25950, OB08G26150, OB08G26200, OB08G26220,
OB08G26340, OB08G26400, OB08G26410, OB08G26440, OB08G26520, OB08G26610, OB08G26630, OB08G26710, OB08G26800, OB08G26940, OB08G27070, OB08G27090, OB08G27110, OB08G27120, OB08G27300, OB08G27310, OB08G27520, OB08G27560, OB08G27570, OB08G27600, OB08G27610, OB08G27620, OB08G27680, OB08G27690, OB08G27930,
OB08G27940, OB08G27980, OB08G28100, OB08G28210, OB08G28230, OB08G28390, OB08G28410, OB08G28490, OB08G28670, OB08G28720, OB08G28740, OB08G29030, OB08G29090, OB08G29110, OB08G29150, OB08G29310, OB08G29340, OB08G29360, OB08G29400, OB08G29590, OB08G29630, OB08G29710, OB08G29990, OB08G30100, OB08G30200,
OB08G30320, OB08G30350, OB08G30360, OB08G30390, OB08G30410, OB08G30530, OB08G30550, OB08G30590, OB08G30720, OB08G30760, OB08G30850, OB08G30860, OB08G30870, OB08G30960, OB08G30970, OB09G10090, OB09G10100, OB09G10150, OB09G10220, OB09G10270, OB09G10290, OB09G10360, OB09G10690, OB09G10780, OB09G10990,
OB09G11040, OB09G11360, OB09G11440, OB09G11600, OB09G11650, OB09G11660, OB09G11740, OB09G12250, OB09G12690, OB09G12770, OB09G12790, OB09G12840, OB09G13290, OB09G13720, OB09G13770, OB09G14090, OB09G14340, OB09G14350, OB09G14680, OB09G14930, OB09G14980, OB09G15170, OB09G15220, OB09G15310, OB09G15320,
OB09G15360, OB09G15380, OB09G15450, OB09G15520, OB09G15640, OB09G15740, OB09G15760, OB09G15770, OB09G15830, OB09G15840, OB09G15850, OB09G15970, OB09G16420, OB09G16470, OB09G16590, OB09G16720, OB09G16730, OB09G16870, OB09G16940, OB09G16960, OB09G17000, OB09G17080, OB09G17180, OB09G17440, OB09G17460,
OB09G17580, OB09G17600, OB09G17610, OB09G17920, OB09G17930, OB09G17940, OB09G18030, OB09G18050, OB09G18150, OB09G18160, OB09G18240, OB09G18300, OB09G18340, OB09G18460, OB09G18480, OB09G18870, OB09G18890, OB09G18900, OB09G19030, OB09G19140, OB09G19190, OB09G19520, OB09G19660, OB09G19750, OB09G19780,
OB09G19800, OB09G19900, OB09G19980, OB09G20000, OB09G20020, OB09G20210, OB09G20420, OB09G20690, OB09G20710, OB09G20770, OB09G20850, OB09G21160, OB09G21220, OB09G21470, OB09G21530, OB09G21650, OB09G21680, OB09G21730, OB09G21960, OB09G22060, OB09G22080, OB09G22210, OB09G22260, OB09G22320, OB09G22640,
OB09G22720, OB09G22980, OB09G23080, OB09G23170, OB09G23420, OB09G23500, OB09G23540, OB09G23550, OB09G23660, OB09G23710, OB09G23760, OB09G23810, OB09G23890, OB09G23910, OB09G24040, OB09G24200, OB09G24210, OB09G24450, OB09G24510, OB09G24560, OB09G24590, OB09G24600, OB09G24620, OB09G24680, OB09G24690,
OB09G24740, OB09G24770, OB09G24880, OB09G24910, OB09G25240, OB09G25520, OB09G25650, OB09G25700, OB09G25830, OB09G25850, OB09G26010, OB09G26160, OB09G26710, OB09G26740, OB09G26890, OB09G26920, OB09G26930, OB09G27120, OB10G10150, OB10G10270, OB10G10620, OB10G10670, OB10G11250, OB10G11340, OB10G11700,
OB10G11720, OB10G11770, OB10G11820, OB10G11830, OB10G12120, OB10G12180, OB10G12370, OB10G12730, OB10G12750, OB10G12860, OB10G13090, OB10G13150, OB10G13430, OB10G13460, OB10G13510, OB10G13580, OB10G14010, OB10G14570, OB10G14580, OB10G14810, OB10G15390, OB10G15750, OB10G16000, OB10G16150, OB10G16750,
OB10G17170, OB10G17400, OB10G17430, OB10G17440, OB10G17570, OB10G17580, OB10G17660, OB10G17790, OB10G17860, OB10G17950, OB10G18110, OB10G18380, OB10G18450, OB10G18600, OB10G18930, OB10G18980, OB10G19430, OB10G19450, OB10G19540, OB10G19550, OB10G19750, OB10G19790, OB10G19840, OB10G19850, OB10G19870,
OB10G19890, OB10G19910, OB10G19940, OB10G19960, OB10G20170, OB10G20340, OB10G20800, OB10G21030, OB10G21340, OB10G21450, OB10G21880, OB10G21990, OB10G22190, OB10G22200, OB10G22380, OB10G22390, OB10G22620, OB10G22640, OB10G22730, OB10G22750, OB10G22880, OB10G22990, OB10G23150, OB10G23170, OB10G23220,
OB10G23330, OB10G23390, OB10G23470, OB10G23830, OB10G23850, OB10G23980, OB10G23990, OB10G24030, OB10G24060, OB10G24100, OB10G24230, OB10G24310, OB10G24330, OB10G24610, OB10G24660, OB10G24690, OB10G24740, OB10G24870, OB10G24900, OB10G24910, OB10G25010, OB10G25320, OB10G25540, OB10G25560, OB10G25580,
OB10G25640, OB10G25680, OB10G25750, OB10G25760, OB10G25810, OB10G25870, OB10G25900, OB10G25940, OB10G25970, OB10G26000, OB10G26010, OB10G26040, OB10G26150, OB10G26220, OB10G26360, OB10G26580, OB10G26640, OB10G26650, OB10G26660, OB10G26670, OB10G26860, OB10G26950, OB10G27080, OB11G0022E15_20, Ob11g0082C11_17,
OB11G10110, OB11G10240, OB11G10250, OB11G10390, OB11G10520, OB11G10630, OB11G10640, OB11G10690, OB11G10860, OB11G10890, OB11G10970, OB11G11200, OB11G11270, OB11G11420, OB11G11880, OB11G11960, OB11G12040, OB11G12220, OB11G12240, OB11G12590, OB11G12620, OB11G12630, OB11G12790, OB11G12810, OB11G12820,
OB11G12990, OB11G13070, OB11G13180, OB11G13200, OB11G13520, OB11G13640, OB11G13800, OB11G13810, OB11G14120, OB11G14510, OB11G14530, OB11G14610, OB11G14860, OB11G15020, OB11G15030, OB11G15070, OB11G15500, OB11G16360, OB11G16450, OB11G16570, OB11G16600, OB11G16800, OB11G17190, OB11G17200, OB11G17500,
OB11G17800, OB11G17970, OB11G18150, OB11G18390, OB11G18500, OB11G18670, OB11G18980, OB11G19170, OB11G19520, OB11G20010, OB11G20320, OB11G20420, OB11G20480, OB11G20740, OB11G20770, OB11G20900, OB11G20920, OB11G21210, OB11G21270, OB11G21400, OB11G21480, OB11G22280, OB11G22430, OB11G22510, OB11G22570,
OB11G22590, OB11G22870, OB11G23050, OB11G23140, OB11G23330, OB11G23360, OB11G23380, OB11G23670, OB11G23820, OB11G24330, OB11G24540, OB11G24800, OB11G24870, OB11G24970, OB11G25090, OB11G25100, OB11G25140, OB11G25150, OB11G25490, OB11G25610, OB11G25820, OB11G25850, OB11G25890, OB11G26520, OB11G26530,
OB11G26880, OB11G27060, OB11G27870, OB11G27990, OB11G28130, OB12G10310, OB12G10320, OB12G10470, OB12G10550, OB12G10730, OB12G10760, OB12G10900, OB12G11210, OB12G11410, OB12G11420, OB12G11540, OB12G11560, OB12G11610, OB12G11820, OB12G12190, OB12G12420, OB12G12610, OB12G12720, OB12G12880, OB12G13020,
OB12G13030, OB12G13260, OB12G13510, OB12G13530, OB12G13750, OB12G13810, OB12G13830, OB12G14050, OB12G14110, OB12G14180, OB12G14230, OB12G14290, OB12G14560, OB12G14710, OB12G14720, OB12G14730, OB12G14820, OB12G14830, OB12G15000, OB12G15080, OB12G15090, OB12G15320, OB12G15370, OB12G16320, OB12G16340,
OB12G16390, OB12G16400, OB12G16580, OB12G16620, OB12G16680, OB12G16790, OB12G16940, OB12G16980, OB12G17090, OB12G17110, OB12G17120, OB12G17350, OB12G17360, OB12G17620, OB12G18060, OB12G18180, OB12G18930, OB12G19100, OB12G19870, OB12G19960, OB12G19970, OB12G20220, OB12G20420, OB12G20480, OB12G20530,
OB12G20540, OB12G20730, OB12G20750, OB12G20840, OB12G20880, OB12G21010, OB12G21020, OB12G21300, OB12G21310, OB12G21360, OB12G21400, OB12G21530, OB12G21570, OB12G21590, OB12G21680, OB12G21690, OB12G21710, OB12G21800, OB12G22050, OB12G22160, OB12G22300, OB12G22390, OB12G22470, OB12G22500, OB12G22610,
OB12G22830, OB12G22850, OB12G22900, OB12G22940, OB12G23100, OB12G23320, OB12G23410, OB12G23490, OB12G23520, OB12G23620, OB12G23700, OB12G23860, OB12G23870, OB12G23950, OB12G23980, OB12G24250, OB12G24590, OB12G24680, OB12G24900, OB12G24930, OB12G25080, OB12G25190, OB12G25230, OB12G25310, OB12G25320,
OB12G25330, OB12G25530, OB12G25690, OB12G26020, OB12G26230, OB12G26360, OB12G26740, OB12G26860, OB12G26940, OB_Ba0011H08.22, PSD2
